Pathway: Sulfur relay system - Paramormyrops kingsleyae
KEGG pathway pki04122
Organism: Paramormyrops kingsleyae (Eukaryotes > Animals > Fishes > other Teleostei)
Genes are placed on KEGG's reference pathway by orthology. The organism may not use every step.
Class: Genetic Information Processing > Folding, sorting and degradation

Ubiquitin and ubiquitin-like proteins (Ubls) are signalling messengers that control many cellular functions, such as cell proliferation, apoptosis, and DNA repair. It is suggested that Ub-protein modification evolved from prokaryotic sulfurtransfer systems. Molybdenum cofactor (Moco) and thiamin are sulfur-containing cofactors whose biosynthesis includes a key sulfur transfer step that uses unique sulfur carrier proteins, MoaD and ThiS. Ubiquitin, MoaD, and ThiS are all structurally related proteins whose C-termini are activated through adenylation by homologous E1-like enzymes. s2T biosynthesis may share similar chemistry with Moco and thiamin synthesis. In Saccharomyces cerevisiae, Urm1 and Uba4 function as part of a ubl protein conjugation system, though they have sequence homology to bacterial sulfur-transfer enzymes and the ability to function in sulfur transfer.

## Interactions and regulation (reference wiring, genes placed by orthology)
- Key: -> activation, -| inhibition, => induced expression, =| repressed expression, --- binding, -+- dissociation, ..> indirect effect, -/- lost interaction, ... state change.
- nfs1 -> mpst/111845204 [TST]
- mpst/111845204 [TST] -> mocs3
- ctu1 -> ctu2
- nfs1 -> mocs3
- urm1 -> mocs3
- 111849841 [MOCS2B] --- mocs3; mocs2

## Genes
- mpst (111835970): 3-mercaptopyruvate sulfurtransferase-like [K01011; EC 2.8.1.1, 2.8.1.2]
- 111845204: 3-mercaptopyruvate sulfurtransferase-like [K01011; EC 2.8.1.1, 2.8.1.2]
- 111849841: molybdopterin synthase catalytic subunit-like [K03635; EC 2.8.1.12]
- nfs1 (111857240): cysteine desulfurase, mitochondrial [K04487; EC 2.8.1.7]
- mocs3 (111842313): adenylyltransferase and sulfurtransferase MOCS3 isoform X1 [K11996; EC 2.7.7.80, 2.8.1.11]
- urm1 (111854182): ubiquitin-related modifier 1 isoform X1 [K12161]
- ctu1 (111858671): cytoplasmic tRNA 2-thiolation protein 1 [K14168; EC 2.7.7.-]
- ctu2 (111832953): cytoplasmic tRNA 2-thiolation protein 2 isoform X1 [K14169]
- mocs2 (111849843): molybdopterin synthase sulfur carrier subunit [K21232]
